Protein biosynthesis > mRNA quality control > Exon Junction complex (EJC) > core components > component Magoh
Avicennia marina, MapMan bin assignment (PLAZA 5.0)

Identifier: 17.3.1.1.2
Parent bin: Protein biosynthesis > mRNA quality control > Exon Junction complex (EJC) > core components

Genes assigned to this bin (1):
- MSTRG.27225
